Organism: Paenibacillus oryzae. Proteins placed by automatic annotation (unreviewed entries).

Sub-pathway: chorismate from D-erythrose 4-phosphate and phosphoenolpyruvate
Step 2 of 7: 3-dehydroquinate synthase (EC 4.2.3.4). Genes: aroB (A7K91_04365, A0A1A5YGW2)
  7-phospho-2-dehydro-3-deoxy-D-arabino-heptonate = 3-dehydroquinate + phosphate [RHEA:21968]
Step 3 of 7: 3-dehydroquinate dehydratase (EC 4.2.1.10). Genes: aroQ (A7K91_23350, A0A1A5YBT2)
  3-dehydroquinate = 3-dehydroshikimate + H2O [RHEA:21096]
Step 4 of 7: shikimate dehydrogenase (NADP(+)) (EC 1.1.1.25); quinate/shikimate dehydrogenase [NAD(P)(+)] (EC 1.1.1.282); quinate/shikimate dehydrogenase (NAD(+)) (EC 1.1.1.24). Genes: aroE (A7K91_05865, A0A1A5YHE2)
  shikimate + NADP(+) = 3-dehydroshikimate + NADPH + H(+) [RHEA:17737]
  shikimate + NAD(+) = 3-dehydroshikimate + NADH + H(+) [RHEA:17741]
  L-quinate + NAD(+) = 3-dehydroquinate + NADH + H(+) [RHEA:22364]
Step 5 of 7: shikimate kinase (EC 2.7.1.71). Genes: aroK (A7K91_04870, A0A1A5YHP0)
  shikimate + ATP = 3-phosphoshikimate + ADP + H(+) [RHEA:13121]
Step 6 of 7: 3-phosphoshikimate 1-carboxyvinyltransferase (EC 2.5.1.19). Genes: aroA (A7K91_04865, A0A1A5YH64), aroA (A7K91_22070, A0A1A5YPP6)
  3-phosphoshikimate + phosphoenolpyruvate = 5-O-(1-carboxyvinyl)-3-phosphoshikimate + phosphate [RHEA:21256]
Step 7 of 7: chorismate synthase (EC 4.2.3.5). Genes: aroC (A7K91_04370, A0A1A5YHE3), aroC (A7K91_22065, A0A1A5YPU3)
  5-O-(1-carboxyvinyl)-3-phosphoshikimate = chorismate + phosphate [RHEA:21020]

Pathway: chorismate biosynthesis (metabolic intermediate biosynthesis) in Paenibacillus oryzae.
